Organism: Hordeum vulgare
Source: MapMan bin assignment (PLAZA 5.0)

Uridine/cytidine kinase (3):
Horvu_MOREX_7H01G326000 Horvu_MOREX_5H01G446700 Horvu_MOREX_4H01G115200

Uracil phosphoribosyltransferase (1):
Horvu_MOREX_1H01G466400

MapMan bin: Nucleotide metabolism > pyrimidines > salvage pathway
Identifier: 6.2.2
Parent bin: Nucleotide metabolism > pyrimidines
Child terms with annotated genes: Nucleotide metabolism > pyrimidines > salvage pathway > uridine/cytidine kinase (UCK) (3); Nucleotide metabolism > pyrimidines > salvage pathway > uracil phosphoribosyltransferase (UPP) (1)
